Organism: Cellulophaga algicola DSM 14237, genome GCF_000186265.1 (Bacteroidota); 10 of 11 orthologous groups of one pathway present.

- IlvA, Threonine deaminase (COG1171; EC 4.3.1.19): CELAL_RS18260 (WP_013552372.1, 417 aa)
  L-threonine = 2-oxobutanoate + NH4(+)
- IlvB, Acetolactate synthase large subunit (COG0028; EC 2.2.1.6): CELAL_RS14740 (WP_013551686.1, 578 aa), CELAL_RS18235 (WP_013552367.1, 579 aa)
  2 pyruvate + H(+) = (2S)-2-acetolactate + CO2
- IlvH, Acetolactate synthase small subunit (COG0440; EC 2.2.1.6): CELAL_RS18245 (WP_013552369.1, 176 aa)
  2 pyruvate + H(+) = (2S)-2-acetolactate + CO2
- IlvC, Ketol-acid reductoisomerase (COG0059; EC 1.1.1.86): CELAL_RS18250 (WP_013552370.1, 491 aa)
  (1) (2R)-2,3-dihydroxy-3-methylbutanoate + NADP(+) = (2S)-2-acetolactate + NADPH + H(+). (2) (2R,3R)-2,3-dihydroxy-3-methylpentanoate + NADP(+) = (S)-2-ethyl-2-hydroxy-3-oxobutanoate + NADPH + H(+)
- IlvD, Dihydroxyacid dehydratase (COG0129; EC 4.2.1.9): CELAL_RS18230 (WP_013552366.1, 558 aa)
  (2R)-2,3-dihydroxy-3-methylbutanoate = 3-methyl-2-oxobutanoate + H2O
- LeuA, Isopropylmalate synthase (COG0119; EC 2.3.3.13): CELAL_RS01695 (WP_013549181.1, 288 aa), CELAL_RS16880 (WP_013552096.1, 390 aa), CELAL_RS18380 (WP_013552396.1, 505 aa)
  3-methyl-2-oxobutanoate + acetyl-CoA + H2O = (2S)-2-isopropylmalate + CoA + H(+)
- LeuC, 3-isopropylmalate dehydratase large subunit (COG0065; EC 4.2.1.33): CELAL_RS18395 (WP_013552399.1, 468 aa)
  (2R,3S)-3-isopropylmalate = (2S)-2-isopropylmalate
- LeuD, 3-isopropylmalate dehydratase small subunit (COG0066; EC 4.2.1.33): CELAL_RS18385 (WP_013552397.1, 198 aa)
  (2R,3S)-3-isopropylmalate = (2S)-2-isopropylmalate
- IlvE, Branched-chain amino acid aminotransferase (COG0115; EC 2.6.1.42): CELAL_RS01860 (WP_013549215.1, 355 aa), CELAL_RS16655 (WP_013552053.1, 281 aa)
  L-leucine + 2-oxoglutarate = 4-methyl-2-oxopentanoate + L-glutamate
- AspB, Alanine aminotransferase (COG0436; EC 2.6.1.2): CELAL_RS10840 (WP_013550952.1, 381 aa), CELAL_RS11190 (WP_013551019.1, 396 aa), CELAL_RS11475 (WP_013551077.1, 399 aa), CELAL_RS20970 (WP_013552920.1, 531 aa)
  L-alanine + 2-oxoglutarate = pyruvate + L-glutamate
Not found in this genome: TyrB (COG1448)

Pathway or system: Isoleucine, leucine, valine biosynthesis.
